EMBL GEMs Maribacter thermophilus HT7 2: Glycerolipid metabolism
Organism: Maribacter thermophilus HT7 2
3 reactions and 4 genes.
The model file names no subsystems; reactions are grouped by the subsystem or pathway that their identifiers have in BiGG, VMH, KEGG or MetaCyc, so a group may be only a fragment of its pathway.

- D-Glyceraldehyde + H+ + NADPH → Glycerol + NADP+ in the cytosol. Alcohol dehydrogenase  glycerol  NADP (EC 1.1.1.72), encoded by WP_047247117.1.
- ATP + Dihydroxyacetone → ADP + Dihydroxyacetone phosphate + H+ in the cytosol. Dihydroxyacetone kinase (EC 2.7.1.29), no gene assigned.
- D-Glyceraldehyde + H2O + NAD+ → (R)-Glycerate + 2 H+ + NADH in the cytosol. D-Glyceraldehyde dehydrogenase (EC 1.2.1.3), encoded by WP_047244902.1 or WP_047246102.1 or WP_047246246.1.

Genes: WP_047247117.1, WP_047244902.1, WP_047246102.1, WP_047246246.1